Organism: Bacteroides cellulosilyticus CL02T12C19. Proteins placed by automatic annotation (unreviewed entries).

Sub-pathway: N(2)-acetyl-L-ornithine from L-glutamate
Step 2 of 4: acetylglutamate kinase (EC 2.7.2.8). Genes: argB (HMPREF1062_02104, I9QS38)
  N-acetyl-L-glutamate + ATP = N-acetyl-L-glutamyl 5-phosphate + ADP [RHEA:14629]
Step 3 of 4: N-acetyl-gamma-glutamyl-phosphate reductase (EC 1.2.1.38). Genes: argC (HMPREF1062_02421, I9FFA9)
  N-acetyl-L-glutamate 5-semialdehyde + phosphate + NADP(+) = N-acetyl-L-glutamyl 5-phosphate + NADPH + H(+) [RHEA:21588]

Sub-pathway: carbamoyl phosphate from bicarbonate
Step 1 of 1: carbamoyl-phosphate synthase (glutamine-hydrolyzing) (EC 6.3.5.5). Genes: carA (HMPREF1062_04569, I9Q7E0)
  hydrogencarbonate + L-glutamine + 2 ATP + H2O = carbamoyl phosphate + L-glutamate + 2 ADP + phosphate + 2 H(+) [RHEA:18633]
  L-glutamine + H2O = L-glutamate + NH4(+) [RHEA:15889]

Sub-pathway: L-arginine from L-ornithine and carbamoyl phosphate
Step 3 of 3: argininosuccinate lyase (EC 4.3.2.1). Genes: HMPREF1062_02403 (I9QQL6)
  2-(N(omega)-L-arginino)succinate = fumarate + L-arginine [RHEA:24020]

Not placed at a step:
Member: N-succinylornithine carbamoyltransferase (EC 2.1.3.11). Genes: argF' (HMPREF1062_02371, I9FF66)
  N(2)-succinyl-L-ornithine + carbamoyl phosphate = N(2)-succinyl-L-citrulline + phosphate + H(+) [RHEA:25884]
Other members. Genes: HMPREF1062_02423 (I9QQN2), argR (HMPREF1062_02425, I9QRD7)

Pathway: L-arginine biosynthesis (amino-acid biosynthesis) in Bacteroides cellulosilyticus CL02T12C19.
